MapMan bin: Vesicle trafficking > post-Golgi trafficking > target membrane fusion > membrane fusion complexes > Qb-type SNARE components > VTI-group component
Species: Physcomitrium patens
Database: MapMan bin assignment (PLAZA 5.0)
Identifier: 22.3.5.1.2.1
Parent bin: Vesicle trafficking > post-Golgi trafficking > target membrane fusion > membrane fusion complexes > Qb-type SNARE components

Genes assigned to this bin (5):
LOC112288558, LOC112284733, LOC112294343, LOC112274302, Pp3c1_4490
